Organism: Mesorhizobium plurifarium. Proteins placed by automatic annotation (unreviewed entries).

Sub-pathway: sn-glycerol 3-phosphate from glycerol
Step 1 of 1: glycerol kinase (EC 2.7.1.30). Genes: glpK (MPL3356_160102, A0A090DLY2)
  glycerol + ATP = sn-glycerol 3-phosphate + ADP + H(+) [RHEA:21644]

Pathway: glycerol degradation via glycerol kinase pathway (polyol metabolism) in Mesorhizobium plurifarium.
